KDO(2)-lipid A biosynthesis in Pseudochrobactrum saccharolyticum

Class: Glycolipid biosynthesis. Proteins placed by automatic annotation (unreviewed entries).

Other members. Genes: HNQ68_001745 (A0A7W8AIX1), acpP (HNQ68_003244, A0A7W8ANX9)
